One subsystem of EMBL GEMs Pediococcus argentinicus DSM 23026, a genome-scale metabolic model of Pediococcus argentinicus DSM 23026: 98 reactions and 29 genes.
The model file names no subsystems; reactions are grouped by the subsystem or pathway that their identifiers have in BiGG, VMH, KEGG or MetaCyc, so a group may be only a fragment of its pathway.

1. 3-oxoacyl-[acyl-carrier-protein] reductase (n-C4:0), EC 1.1.1.100
   Acetoacetyl-ACP + H+ + NADPH ⇌ (3R)-3-Hydroxyacyl-[acyl-carrier protein] + NADP+  (cytosol)
   Genes: WP_057798760.1 or WP_057799043.1 or WP_057799219.1 or WP_057799608.1 or WP_057800347.1

2. 3-hydroxyacyl-[acyl-carrier-protein] dehydratase (n-C4:0), EC 4.2.1.58
   (3R)-3-Hydroxyacyl-[acyl-carrier protein] → But-2-enoyl-[acyl-carrier protein] + H2O  (cytosol)
   Genes: WP_057798752.1

3. Enoyl-[acyl-carrier-protein] reductase (NADH) (n-C4:0), EC 2.3.1.-
   But-2-enoyl-[acyl-carrier protein] + H+ + NADH → Butyryl-ACP (n-C4:0ACP) + NAD+  (cytosol)
   Genes: WP_057798774.1

4. 3-oxoacyl-[acyl-carrier-protein] synthase (n-C6:0), EC 2.3.1.86
   Butyryl-ACP (n-C4:0ACP) + H+ + Malonyl-[acyl-carrier protein] → 3-Oxohexanoyl-[acyl-carrier protein] + Acyl carrier protein + CO2  (cytosol)
   Genes: WP_057798754.1 or WP_057798762.1

5. 3-oxoacyl-[acyl-carrier-protein] reductase (n-C6:0), EC 2.3.1.86
   3-Oxohexanoyl-[acyl-carrier protein] + H+ + NADPH ⇌ (R)-3-Hydroxyhexanoyl-[acyl-carrier protein] + NADP+  (cytosol)
   Genes: WP_057798760.1 or WP_057799043.1 or WP_057799219.1 or WP_057799608.1 or WP_057800347.1

6. 3-hydroxyacyl-[acyl-carrier-protein] dehydratase (n-C6:0), EC 4.2.1.59
   (R)-3-Hydroxyhexanoyl-[acyl-carrier protein] → H2O + Trans-Hex-2-enoyl-[acyl-carrier protein]  (cytosol)
   Genes: WP_057798752.1

7. Enoyl-[acyl-carrier-protein] reductase (NADH) (n-C6:0), EC 2.3.1.-
   H+ + NADH + Trans-Hex-2-enoyl-[acyl-carrier protein] → Hexanoyl-ACP (n-C6:0ACP) + NAD+  (cytosol)
   Genes: WP_057798774.1

8. 3-oxoacyl-[acyl-carrier-protein] synthase (n-C8:0), EC 2.3.1.86
   H+ + Hexanoyl-ACP (n-C6:0ACP) + Malonyl-[acyl-carrier protein] → 3-Oxooctanoyl-[acyl-carrier protein] + Acyl carrier protein + CO2  (cytosol)
   Genes: WP_057798754.1 or WP_057798762.1

9. 3-oxoacyl-[acyl-carrier-protein] reductase (n-C8:0), EC 2.3.1.86
   3-Oxooctanoyl-[acyl-carrier protein] + H+ + NADPH ⇌ (R)-3-Hydroxyoctanoyl-[acyl-carrier protein] + NADP+  (cytosol)
   Genes: WP_057798760.1 or WP_057799043.1 or WP_057799219.1 or WP_057799608.1 or WP_057800347.1

10. 3-hydroxyacyl-[acyl-carrier-protein] dehydratase (n-C8:0), EC 4.2.1.59
   (R)-3-Hydroxyoctanoyl-[acyl-carrier protein] → H2O + Trans-Oct-2-enoyl-[acyl-carrier protein]  (cytosol)
   Genes: WP_057798752.1

11. Enoyl-[acyl-carrier-protein] reductase (NADH) (n-C8:0), EC 2.3.1.-
   H+ + NADH + Trans-Oct-2-enoyl-[acyl-carrier protein] → NAD+ + Octanoyl-ACP (n-C8:0ACP)  (cytosol)
   Genes: WP_057798774.1

12. 3-oxoacyl-[acyl-carrier-protein] synthase (n-C10:0), EC 2.3.1.86
   H+ + Malonyl-[acyl-carrier protein] + Octanoyl-ACP (n-C8:0ACP) → 3-Oxodecanoyl-[acyl-carrier protein] + Acyl carrier protein + CO2  (cytosol)
   Genes: WP_057798754.1 or WP_057798762.1

13. 3-oxoacyl-[acyl-carrier-protein] reductase (n-C10:0), EC 2.3.1.86
   3-Oxodecanoyl-[acyl-carrier protein] + H+ + NADPH ⇌ (R)-3-Hydroxydecanoyl-[acyl-carrier protein] + NADP+  (cytosol)
   Genes: WP_057798760.1 or WP_057799043.1 or WP_057799219.1 or WP_057799608.1 or WP_057800347.1

14. 3-hydroxyacyl-[acyl-carrier-protein] dehydratase (n-C10:0), EC 4.2.1.59
   (R)-3-Hydroxydecanoyl-[acyl-carrier protein] → H2O + Trans-Dec-2-enoyl-[acyl-carrier protein]  (cytosol)
   Genes: WP_057798752.1

15. Enoyl-[acyl-carrier-protein] reductase (NADH) (n-C10:0), EC 2.3.1.-
   H+ + NADH + Trans-Dec-2-enoyl-[acyl-carrier protein] → Decanoyl-ACP (n-C10:0ACP) + NAD+  (cytosol)
   Genes: WP_057798774.1

16. 3-oxoacyl-[acyl-carrier-protein] synthase (n-C12:0), EC 2.3.1.86
   Decanoyl-ACP (n-C10:0ACP) + H+ + Malonyl-[acyl-carrier protein] → 3-Oxododecanoyl-[acyl-carrier protein] + Acyl carrier protein + CO2  (cytosol)
   Genes: WP_057798754.1 or WP_057798762.1

17. 3-oxoacyl-[acyl-carrier-protein] reductase (n-C12:0), EC 2.3.1.86
   3-Oxododecanoyl-[acyl-carrier protein] + H+ + NADPH ⇌ (R)-3-Hydroxydodecanoyl-[acyl-carrier protein] + NADP+  (cytosol)
   Genes: WP_057798760.1 or WP_057799043.1 or WP_057799219.1 or WP_057799608.1 or WP_057800347.1

18. 3-hydroxyacyl-[acyl-carrier-protein] dehydratase (n-C12:0), EC 4.2.1.59
   (R)-3-Hydroxydodecanoyl-[acyl-carrier protein] → H2O + Trans-Dodec-2-enoyl-[acyl-carrier protein]  (cytosol)
   Genes: WP_057798752.1

19. Enoyl-[acyl-carrier-protein] reductase (NADH) (n-C12:0), EC 2.3.1.-
   H+ + NADH + Trans-Dodec-2-enoyl-[acyl-carrier protein] → Dodecanoyl-ACP (n-C12:0ACP) + NAD+  (cytosol)
   Genes: WP_057798774.1

20. 3-oxoacyl-[acyl-carrier-protein] synthase (n-C14:0), EC 2.3.1.86
   Dodecanoyl-ACP (n-C12:0ACP) + H+ + Malonyl-[acyl-carrier protein] → 3-Oxotetradecanoyl-[acyl-carrier protein] + Acyl carrier protein + CO2  (cytosol)
   Genes: WP_057798754.1 or WP_057798762.1

21. 3-oxoacyl-[acyl-carrier-protein] reductase (n-C14:0), EC 2.3.1.86
   3-Oxotetradecanoyl-[acyl-carrier protein] + H+ + NADPH ⇌ (R)-3-Hydroxytetradecanoyl-[acyl-carrier protein] + NADP+  (cytosol)
   Genes: WP_057798760.1 or WP_057799043.1 or WP_057799219.1 or WP_057799608.1 or WP_057800347.1

22. 3-hydroxyacyl-[acyl-carrier-protein] dehydratase (n-C14:0), EC 4.2.1.59
   (R)-3-Hydroxytetradecanoyl-[acyl-carrier protein] → H2O + Trans-Tetradec-2-enoyl-[acyl-carrier protein]  (cytosol)
   Genes: WP_057798752.1

23. Enoyl-[acyl-carrier-protein] reductase (NADH) (n-C14:0), EC 2.3.1.-
   H+ + NADH + Trans-Tetradec-2-enoyl-[acyl-carrier protein] → Myristoyl-ACP (n-C14:0ACP) + NAD+  (cytosol)
   Genes: WP_057798774.1

24. 3-oxoacyl-[acyl-carrier-protein] synthase (n-C16:0), EC 2.3.1.86
   H+ + Malonyl-[acyl-carrier protein] + Myristoyl-ACP (n-C14:0ACP) → 3-Oxohexadecanoyl-[acyl-carrier protein] + Acyl carrier protein + CO2  (cytosol)
   Genes: WP_057798754.1 or WP_057798762.1

25. 3-oxoacyl-[acyl-carrier-protein] reductase (n-C16:0), EC 2.3.1.86
   3-Oxohexadecanoyl-[acyl-carrier protein] + H+ + NADPH ⇌ R-3-hydroxypalmitoyl-[acyl-carrier protein] + NADP+  (cytosol)
   Genes: WP_057798760.1 or WP_057799043.1 or WP_057799219.1 or WP_057799608.1 or WP_057800347.1

26. 3-hydroxyacyl-[acyl-carrier-protein] dehydratase (n-C16:0), EC 4.2.1.59
   R-3-hydroxypalmitoyl-[acyl-carrier protein] → H2O + Trans-Hexadec-2-enoyl-[acyl-carrier protein]  (cytosol)
   Genes: WP_057798752.1

27. Enoyl-[acyl-carrier-protein] reductase (NADH) (n-C16:0), EC 1.3.1.9
   H+ + NADH + Trans-Hexadec-2-enoyl-[acyl-carrier protein] → NAD+ + Palmitoyl-ACP (n-C16:0ACP)  (cytosol)
   Genes: WP_057798774.1

28. 3-oxoacyl-[acyl-carrier-protein] synthase (n-C18:0), EC 2.3.1.41
   H+ + Malonyl-[acyl-carrier protein] + Palmitoyl-ACP (n-C16:0ACP) → 3-Oxooctadecanoyl-[acyl-carrier protein] + Acyl carrier protein + CO2  (cytosol)
   Genes: WP_057798754.1 or WP_057798762.1

29. 3-oxoacyl-[acyl-carrier-protein] reductase (n-C18:0), EC 1.1.1.100
   3-Oxooctadecanoyl-[acyl-carrier protein] + H+ + NADPH ⇌ (R)-3-Hydroxyoctadecanoyl-[acyl-carrier protein] + NADP+  (cytosol)
   Genes: WP_057798760.1 or WP_057799043.1 or WP_057799219.1 or WP_057799608.1 or WP_057800347.1

30. 3-hydroxyacyl-[acyl-carrier-protein] dehydratase (n-C18:0), EC 4.2.1.61
   (R)-3-Hydroxyoctadecanoyl-[acyl-carrier protein] → H2O + Trans-octadec-2-enoyl-[acyl-carrier protein]  (cytosol)
   Genes: WP_057798752.1

31. Enoyl-[acyl-carrier-protein] reductase (NADH) (n-C18:0), EC 1.3.1.9
   H+ + NADH + Trans-octadec-2-enoyl-[acyl-carrier protein] → NAD+ + Octadecanoyl-ACP (n-C18:0ACP)  (cytosol)
   Genes: WP_057798774.1

32. Enoyl-[acyl-carrier-protein] reductase (NADPH) (n-C18:0), EC 1.3.1.10
   H+ + NADPH + Trans-octadec-2-enoyl-[acyl-carrier protein] → NADP+ + Octadecanoyl-ACP (n-C18:0ACP)  (cytosol)
   Genes: WP_057798774.1

33. Acyl-[acyl-carrier-protein] synthetase (n-C14:0), EC 6.2.1.20
   Acyl carrier protein + ATP + Tetradecanoate (n-C14:0) → AMP + Myristoyl-ACP (n-C14:0ACP) + Diphosphate  (cytosol)

34. Acyl-[acyl-carrier-protein] synthetase  (n-C14:1), EC 6.2.1.20
   Acyl carrier protein + ATP + Tetradecenoate (n-C14:1) → AMP + Diphosphate + Cis-tetradec-7-enoyl-[acyl-carrier protein] (n-C14:1)  (cytosol)

35. 3-oxoacyl-[acyl-carrier-protein] synthase (n-C16:1), EC 2.3.1.41
   H+ + Malonyl-[acyl-carrier protein] + Cis-tetradec-7-enoyl-[acyl-carrier protein] (n-C14:1) → 3-oxo-cis-palm-9-eoyl-[acyl-carrier protein] + Acyl carrier protein + CO2  (cytosol)
   Genes: WP_057798754.1 or WP_057798762.1

36. 3-oxoacyl-[acyl-carrier-protein] reductase (n-C16:1), EC 1.1.1.100
   3-oxo-cis-palm-9-eoyl-[acyl-carrier protein] + H+ + NADPH → (R)-3-hydroxy-cis-palm-9-eoyl-[acyl-carrier protein] + NADP+  (cytosol)
   Genes: WP_057798760.1 or WP_057799043.1 or WP_057799219.1 or WP_057799608.1 or WP_057800347.1

37. 3-hydroxyacyl-[acyl-carrier-protein] dehydratase (n-C16:1), EC 4.2.1.61
   (R)-3-hydroxy-cis-palm-9-eoyl-[acyl-carrier protein] → H2O + Trans-3-cis-9-palmitoleoyl-[acyl-carrier protein]  (cytosol)
   Genes: WP_057798752.1

38. Enoyl-[acyl-carrier-protein] reductase (NADH) (n-C16:1), EC 1.3.1.9
   H+ + NADH + Trans-3-cis-9-palmitoleoyl-[acyl-carrier protein] → Cis-hexadec-9-enoyl-[acyl-carrier protein] (n-C16:1) + NAD+  (cytosol)
   Genes: WP_057798774.1

39. 3-oxoacyl-[acyl-carrier-protein] synthase (n-C18:1), EC 2.3.1.179
   H+ + Cis-hexadec-9-enoyl-[acyl-carrier protein] (n-C16:1) + Malonyl-[acyl-carrier protein] → 3-oxo-cis-vacc-11-enoyl-[acyl-carrier protein] + Acyl carrier protein + CO2  (cytosol)
   Genes: WP_057798754.1 or WP_057798762.1

40. 3-oxoacyl-[acyl-carrier-protein] reductase (n-C18:1), EC 1.1.1.100
   3-oxo-cis-vacc-11-enoyl-[acyl-carrier protein] + H+ + NADPH → (R)-3-hydroxy-cis-vacc-11-enoyl-[acyl-carrier protein] + NADP+  (cytosol)
   Genes: WP_057798760.1 or WP_057799043.1 or WP_057799219.1 or WP_057799608.1 or WP_057800347.1

41. 3-hydroxyacyl-[acyl-carrier-protein] dehydratase (n-C18:1), EC 4.2.1.61
   (R)-3-hydroxy-cis-vacc-11-enoyl-[acyl-carrier protein] → H2O + Trans-3-cis-11-vacceoyl-[acyl-carrier protein]  (cytosol)
   Genes: WP_057798752.1

42. Enoyl-[acyl-carrier-protein] reductase (NADH) (n-C18:1), EC 1.3.1.9
   H+ + NADH + Trans-3-cis-11-vacceoyl-[acyl-carrier protein] → NAD+ + Cis-octadec-11-enoyl-[acyl-carrier protein] (n-C18:1)  (cytosol)
   Genes: WP_057798774.1

43. Enoyl-[acyl-carrier-protein] reductase (NADPH) (n-C18:1), EC 1.3.1.10
   H+ + NADPH + Trans-3-cis-11-vacceoyl-[acyl-carrier protein] → NADP+ + Cis-octadec-11-enoyl-[acyl-carrier protein] (n-C18:1)  (cytosol)
   Genes: WP_057798774.1

44. Acyl-[acyl-carrier-protein] synthetase  (n-C16:0), EC 6.2.1.20
   Acyl carrier protein + ATP + Hexadecanoate (n-C16:0) → AMP + Palmitoyl-ACP (n-C16:0ACP) + Diphosphate  (cytosol)

45. Acyl-[acyl-carrier-protein] synthetase  (n-C16:1)
   Acyl carrier protein + ATP + Hexadecenoate (n-C16:1) → AMP + Cis-hexadec-9-enoyl-[acyl-carrier protein] (n-C16:1) + Diphosphate  (cytosol)

46. Acyl-[acyl-carrier-protein] synthetase  (n-C18:1)
   Acyl carrier protein + ATP + Octadecenoate (n-C18:1) → AMP + Cis-octadec-11-enoyl-[acyl-carrier protein] (n-C18:1) + Diphosphate  (cytosol)

47. Acyl-[acyl-carrier-protein] synthetase  (n-C18:0), EC 6.2.1.20
   Acyl carrier protein + ATP + Octadecanoate (n-C18:0) → AMP + Octadecanoyl-ACP (n-C18:0ACP) + Diphosphate  (cytosol)

48. Acyl-[acyl-carrier-protein] synthetase  (n-C12:0), EC 6.2.1.
   Acyl carrier protein + ATP + Dodecanoate (n-C12:0) → AMP + Dodecanoyl-ACP (n-C12:0ACP) + Diphosphate  (cytosol)

49. Enoyl-[acyl-carrier-protein] reductase (NADPH) (n-C16:1), EC 1.3.1.10
   H+ + NADPH + Trans-3-cis-9-palmitoleoyl-[acyl-carrier protein] → Cis-hexadec-9-enoyl-[acyl-carrier protein] (n-C16:1) + NADP+  (cytosol)
   Genes: WP_057798774.1

50. Enoyl-[acyl-carrier-protein] reductase (NADPH) (n-C16:0), EC 1.3.1.10
   H+ + NADPH + Trans-Hexadec-2-enoyl-[acyl-carrier protein] → NADP+ + Palmitoyl-ACP (n-C16:0ACP)  (cytosol)
   Genes: WP_057798774.1

51. Enoyl-[acyl-carrier-protein] reductase (NADPH) (n-C14:0), EC 2.3.1.86
   H+ + NADPH + Trans-Tetradec-2-enoyl-[acyl-carrier protein] → Myristoyl-ACP (n-C14:0ACP) + NADP+  (cytosol)
   Genes: WP_057798774.1

52. Enoyl-[acyl-carrier-protein] reductase (NADPH) (n-C12:0), EC 2.3.1.86
   H+ + NADPH + Trans-Dodec-2-enoyl-[acyl-carrier protein] → Dodecanoyl-ACP (n-C12:0ACP) + NADP+  (cytosol)
   Genes: WP_057798774.1

53. Enoyl-[acyl-carrier-protein] reductase (NADPH) (n-C10:0), EC 2.3.1.86
   H+ + NADPH + Trans-Dec-2-enoyl-[acyl-carrier protein] → Decanoyl-ACP (n-C10:0ACP) + NADP+  (cytosol)
   Genes: WP_057798774.1

54. Trans-2-decenoyl-ACP isomerase
   Trans-Dec-2-enoyl-[acyl-carrier protein] ⇌ Cis-dec-3-enoyl-[acyl-carrier protein] (n-C10:1)  (cytosol)

55. 3-oxoacyl-[acyl-carrier-protein] synthase (n-C12:1), EC 2.3.1.41
   Cis-dec-3-enoyl-[acyl-carrier protein] (n-C10:1) + H+ + Malonyl-[acyl-carrier protein] → 3-oxo-cis-dodec-5-enoyl-[acyl-carrier protein] + Acyl carrier protein + CO2  (cytosol)
   Genes: WP_057798754.1 or WP_057798762.1

56. 3-oxoacyl-[acyl-carrier-protein] reductase (n-C12:1), EC 1.1.1.100
   3-oxo-cis-dodec-5-enoyl-[acyl-carrier protein] + H+ + NADPH → (R)-3-hydroxy-cis-dodec-5-enoyl-[acyl-carrier protein] + NADP+  (cytosol)
   Genes: WP_057798760.1 or WP_057799043.1 or WP_057799219.1 or WP_057799608.1 or WP_057800347.1

57. 3-hydroxyacyl-[acyl-carrier-protein] dehydratase (n-C12:1), EC 4.2.1.61
   (R)-3-hydroxy-cis-dodec-5-enoyl-[acyl-carrier protein] → H2O + Trans-3-cis-5-dodecenoyl-[acyl-carrier protein]  (cytosol)
   Genes: WP_057798752.1

58. Enoyl-[acyl-carrier-protein] reductase (NADH) (n-C12:1), EC 1.3.1.9
   H+ + NADH + Trans-3-cis-5-dodecenoyl-[acyl-carrier protein] → Cis-dodec-5-enoyl-[acyl-carrier protein] (n-C12:1) + NAD+  (cytosol)
   Genes: WP_057798774.1

59. 3-oxoacyl-[acyl-carrier-protein] synthase (n-C14:1), EC 2.3.1.41
   Cis-dodec-5-enoyl-[acyl-carrier protein] (n-C12:1) + H+ + Malonyl-[acyl-carrier protein] → 3-oxo-cis-myristol-7-eoyl-[acyl-carrier protein] + Acyl carrier protein + CO2  (cytosol)
   Genes: WP_057798754.1 or WP_057798762.1

60. 3-oxoacyl-[acyl-carrier-protein] reductase (n-C14:1), EC 1.1.1.100
   3-oxo-cis-myristol-7-eoyl-[acyl-carrier protein] + H+ + NADPH → (R)-3-hydroxy-cis-myristol-7-eoyl-[acyl-carrier protein] + NADP+  (cytosol)
   Genes: WP_057798760.1 or WP_057799043.1 or WP_057799219.1 or WP_057799608.1 or WP_057800347.1

61. 3-hydroxyacyl-[acyl-carrier-protein] dehydratase (n-C14:1), EC 4.2.1.61
   (R)-3-hydroxy-cis-myristol-7-eoyl-[acyl-carrier protein] → H2O + Trans-3-cis-7-myristoleoyl-[acyl-carrier protein]  (cytosol)
   Genes: WP_057798752.1

62. Enoyl-[acyl-carrier-protein] reductase (NADH) (n-C14:1), EC 1.3.1.9
   H+ + NADH + Trans-3-cis-7-myristoleoyl-[acyl-carrier protein] → NAD+ + Cis-tetradec-7-enoyl-[acyl-carrier protein] (n-C14:1)  (cytosol)
   Genes: WP_057798774.1

63. Enoyl-[acyl-carrier-protein] reductase (NADPH) (n-C14:1), EC 1.3.1.10
   H+ + NADPH + Trans-3-cis-7-myristoleoyl-[acyl-carrier protein] → NADP+ + Cis-tetradec-7-enoyl-[acyl-carrier protein] (n-C14:1)  (cytosol)
   Genes: WP_057798774.1

64. Enoyl-[acyl-carrier-protein] reductase (NADPH) (n-C12:1), EC 1.3.1.10
   H+ + NADPH + Trans-3-cis-5-dodecenoyl-[acyl-carrier protein] → Cis-dodec-5-enoyl-[acyl-carrier protein] (n-C12:1) + NADP+  (cytosol)
   Genes: WP_057798774.1

65. Enoyl-[acyl-carrier-protein] reductase (NADPH) (n-C8:0), EC 2.3.1.86
   H+ + NADPH + Trans-Oct-2-enoyl-[acyl-carrier protein] → NADP+ + Octanoyl-ACP (n-C8:0ACP)  (cytosol)
   Genes: WP_057798774.1

66. Enoyl-[acyl-carrier-protein] reductase (NADPH) (n-C6:0), EC 2.3.1.86
   H+ + NADPH + Trans-Hex-2-enoyl-[acyl-carrier protein] → Hexanoyl-ACP (n-C6:0ACP) + NADP+  (cytosol)
   Genes: WP_057798774.1

67. Enoyl-[acyl-carrier-protein] reductase (NADPH) (n-C4:0), EC 2.3.1.86
   But-2-enoyl-[acyl-carrier protein] + H+ + NADPH → Butyryl-ACP (n-C4:0ACP) + NADP+  (cytosol)
   Genes: WP_057798774.1

68. D-alanine-D-alanine ligase (reversible), EC 6.3.2.4
   2 D-Alanine + ATP ⇌ ADP + D-Alanyl-D-alanine + H+ + Phosphate  (cytosol)
   Genes: WP_057799832.1

69. UDP-N-acetylmuramoyl-L-alanyl-D-glutamyl-meso-2,6-diaminopimeloyl-D-alanyl-D-alanine synthetase, EC 6.3.2.10
   D-Alanyl-D-alanine + ATP + UDP-N-acetylmuramoyl-L-alanyl-D-gamma-glutamyl-meso-2,6-diaminopimelate → ADP + H+ + Phosphate + UDP-N-acetylmuramoyl-L-alanyl-D-glutamyl-meso-2,6-diaminopimeloyl-D-alanyl-D-alanine  (cytosol)
   Genes: WP_057799591.1

70. Phospho-N-acetylmuramoyl-pentapeptide-transferase (meso-2,6-diaminopimelate), EC 2.7.8.13
   Undecaprenyl phosphate + UDP-N-acetylmuramoyl-L-alanyl-D-glutamyl-meso-2,6-diaminopimeloyl-D-alanyl-D-alanine → Undecaprenyl-diphospho-N-acetylmuramoyl-L-alanyl-D-glutamyl-meso-2,6-diaminopimeloyl-D-alanyl-D-alanine + UMP  (cytosol)
   Genes: WP_057799763.1

71. UDP-N-acetylglucosamine-N-acetylmuramyl-(pentapeptide)pyrophosphoryl-undecaprenol N-acetylglucosamine transferase, EC 2.4.1.227
   UDP-N-acetyl-D-glucosamine + Undecaprenyl-diphospho-N-acetylmuramoyl-L-alanyl-D-glutamyl-meso-2,6-diaminopimeloyl-D-alanyl-D-alanine → H+ + Undecaprenyl-diphospho-N-acetylmuramoyl-(N-acetylglucosamine)-L-ala-D-glu-meso-2,6-diaminopimeloyl-D-ala-D-ala + UDP  (cytosol)
   Genes: WP_057799759.1

72. Fatty-acid-CoA ligase (tetradecenoate transport via vectoral Co-A coupling)
   ATP [cytosol] + CoA [cytosol] + H+ [periplasm] + Tetradecenoate (n-C14:1) [periplasm] → AMP [cytosol] + H+ [cytosol] + Diphosphate [cytosol] + Tetradecenoyl-CoA (n-C14:1CoA) [cytosol]

73. Fatty-acid-CoA thioesterase (tetradecenoate)
   H2O + Tetradecenoyl-CoA (n-C14:1CoA) → CoA + H+ + Tetradecenoate (n-C14:1)  (cytosol)

74. Fatty-acid-CoA ligase (hexadecenoate transport via vectoral Co-A coupling)
   ATP [cytosol] + CoA [cytosol] + H+ [periplasm] + Hexadecenoate (n-C16:1) [periplasm] → AMP [cytosol] + H+ [cytosol] + Hexadecenoyl-CoA (n-C16:1CoA) [cytosol] + Diphosphate [cytosol]

75. Fatty-acid-CoA thioesterase (hexadecenoate)
   H2O + Hexadecenoyl-CoA (n-C16:1CoA) → CoA + H+ + Hexadecenoate (n-C16:1)  (cytosol)

76. Glucosamine-1-phosphate N-acetyltransferase, EC 2.3.1.157
   Acetyl-CoA + D-Glucosamine 1-phosphate → N-Acetyl-D-glucosamine 1-phosphate + CoA + H+  (cytosol)
   Genes: WP_057799095.1 or WP_057799988.1

77. UDP-N-acetylglucosamine diphosphorylase, EC 2.7.7.23
   N-Acetyl-D-glucosamine 1-phosphate + H+ + UTP → Diphosphate + UDP-N-acetyl-D-glucosamine  (cytosol)
   Genes: WP_057799095.1 or WP_057799988.1

78. UDP-N-acetylglucosamine 1-carboxyvinyltransferase, EC 2.5.1.7
   Phosphoenolpyruvate + UDP-N-acetyl-D-glucosamine → Phosphate + UDP-N-acetyl-3-O-(1-carboxyvinyl)-D-glucosamine  (cytosol)
   Genes: WP_057799575.1

79. UDP-N-acetylenolpyruvoylglucosamine reductase, EC 1.3.1.98
   H+ + NADPH + UDP-N-acetyl-3-O-(1-carboxyvinyl)-D-glucosamine → NADP+ + UDP-N-acetylmuramate  (cytosol)
   Genes: WP_057798174.1

80. UDP-N-acetylmuramoyl-L-alanine synthetase, EC 6.3.2.8
   L-Alanine + ATP + UDP-N-acetylmuramate → ADP + H+ + Phosphate + UDP-N-acetylmuramoyl-L-alanine  (cytosol)
   Genes: WP_057798563.1

81. UDP-N-acetylmuramoyl-L-alanyl-D-glutamate synthetase, EC 6.3.2.9
   ATP + D-Glutamate + UDP-N-acetylmuramoyl-L-alanine → ADP + H+ + Phosphate + UDP-N-acetylmuramoyl-L-alanyl-D-glutamate  (cytosol)
   Genes: WP_057799761.1

82. UDP-N-acetylmuramoyl-L-alanyl-D-glutamyl-meso-2,6-diaminopimelate synthetase, EC 6.3.2.13
   Meso-2,6-Diaminoheptanedioate + ATP + UDP-N-acetylmuramoyl-L-alanyl-D-glutamate → ADP + H+ + Phosphate + UDP-N-acetylmuramoyl-L-alanyl-D-gamma-glutamyl-meso-2,6-diaminopimelate  (cytosol)
   Genes: WP_057798498.1 or WP_057800275.1

83. UTP-glucose-1-phosphate uridylyltransferase (irreversible), EC 2.7.7.9
   D-Glucose 1-phosphate + H+ + UTP → Diphosphate + UDPglucose  (cytosol)
   Genes: WP_057798314.1 or WP_057799988.1

84. Glutamine-fructose-6-phosphate transaminase, EC 2.6.1.16
   D-Fructose 6-phosphate + L-Glutamine → D-Glucosamine 6-phosphate + L-Glutamate  (cytosol)
   Genes: WP_057798165.1

85. Phosphoglucosamine mutase, EC 5.4.2.10
   D-Glucosamine 1-phosphate ⇌ D-Glucosamine 6-phosphate  (cytosol)
   Genes: WP_057798167.1

86. Glutamate racemase, EC 5.1.1.3
   D-Glutamate ⇌ L-Glutamate  (cytosol)
   Genes: WP_057799157.1

87. Murein D,D-carboxypeptidase (murein5p3p) (periplasm), EC 3.4.16.4
   H2O + Two linked disacharide pentapeptide and tripeptide murein units (uncrosslinked, middle of chain) → D-Alanine + Two linked disacharide tetrapeptide and tripeptide murein units (uncrosslinked, middle of chain)  (extracellular space)
   Genes: WP_057798058.1

88. Myo-inositol 1-phosphatase, EC 3.1.3.25
   H2O + 1D-myo-Inositol 1-phosphate → Myo-Inositol + Phosphate  (cytosol)
   Genes: WP_057798631.1

89. Murein polymerizing transglycosylase
   2 Undecaprenyl-diphospho-N-acetylmuramoyl-(N-acetylglucosamine)-L-ala-D-glu-meso-2,6-diaminopimeloyl-D-ala-D-ala → 2 H+ + Two linked disacharide pentapeptide murein units (uncrosslinked, middle of chain) + 2 Undecaprenyl diphosphate  (extracellular space)
   Genes: WP_057798535.1

90. Murein crosslinking transpeptidase 1A:(A2pm->D-ala) (periplasm)
   Two linked disacharide pentapeptide murein units (uncrosslinked, middle of chain) → D-Alanine + Two disacharide linked murein units, pentapeptide crosslinked tetrapeptide (A2pm->D-ala) (middle of chain)  (extracellular space)
   Genes: WP_057798535.1

91. Murein D,D-carboxypeptidase (murein5px4p) (periplasm), EC 3.4.16.4
   H2O + Two disacharide linked murein units, pentapeptide crosslinked tetrapeptide (A2pm->D-ala) (middle of chain) → D-Alanine + Two disacharide linked murein units, tetrapeptide corsslinked tetrapeptide (A2pm->D-ala) (middle of chain)  (extracellular space)
   Genes: WP_057798058.1

92. Murein crosslinking transpeptidase 1B:(A2pm->A2pm) (periplasm)
   Two linked disacharide pentapeptide murein units (uncrosslinked, middle of chain) → D-Alanyl-D-alanine + Two disacharide linked murein units, pentapeptide corsslinked tripeptide (A2pm->A2pm) (middle of chain)  (extracellular space)
   Genes: WP_057798535.1

93. Murein D,D-carboxypeptidase (murein5p5p) (periplasm), EC 3.4.16.4
   H2O + Two linked disacharide pentapeptide murein units (uncrosslinked, middle of chain) → D-Alanine + Two linked disacharide pentapeptide and tetrapeptide murein units (uncrosslinked, middle of chain)  (extracellular space)
   Genes: WP_057798058.1

94. Murein D,D-carboxypeptidase (murein5p4p) (periplasm), EC 3.4.16.4
   H2O + Two linked disacharide pentapeptide and tetrapeptide murein units (uncrosslinked, middle of chain) → D-Alanine + Two linked disacharide tetrapeptide murein units (uncrosslinked, middle of chain)  (extracellular space)
   Genes: WP_057798058.1

95. Murein polymerizing transglycosylase 2 (three linked units)
   Two linked disacharide pentapeptide murein units (uncrosslinked, middle of chain) + Undecaprenyl-diphospho-N-acetylmuramoyl-(N-acetylglucosamine)-L-ala-D-glu-meso-2,6-diaminopimeloyl-D-ala-D-ala → H+ + Three linked disacharide pentapeptide murein units (uncrosslinked, middle of chain) + Undecaprenyl diphosphate  (extracellular space)
   Genes: WP_057798535.1

96. Murein crosslinking transpeptidase 1A:(A2pm->D-ala) (periplasm)
   Three linked disacharide pentapeptide murein units (uncrosslinked, middle of chain) → 2 D-Alanine + Three disacharide linked murein units (pentapeptide crosslinked tetrapeptide (A2pm->D-ala) tetrapeptide corsslinked tetrapeptide (A2pm->D-ala)) (middle of chain)  (extracellular space)
   Genes: WP_057798535.1

97. Murein D,D-carboxypeptidase (murein5px4px4p) (periplasm), EC 3.4.16.4
   H2O + Three disacharide linked murein units (pentapeptide crosslinked tetrapeptide (A2pm->D-ala) tetrapeptide corsslinked tetrapeptide (A2pm->D-ala)) (middle of chain) → D-Alanine + Three disacharide linked murein units (tetrapeptide crosslinked tetrapeptide (A2pm->D-ala) & tetrapeptide corsslinked tetrapeptide (A2pm->D-ala)) (middle of chain)  (extracellular space)
   Genes: WP_057798058.1

98. Undecaprenyl-diphosphatase
   H2O + Undecaprenyl diphosphate → H+ + Phosphate + Undecaprenyl phosphate  (cytosol)
   Genes: WP_057799885.1

Genes: WP_057798752.1, WP_057798760.1, WP_057799043.1, WP_057799219.1, WP_057799608.1, WP_057800347.1, WP_057798754.1, WP_057798762.1, WP_057799832.1, WP_057798774.1, WP_057799095.1, WP_057799988.1, WP_057798314.1, WP_057798165.1, WP_057799157.1, WP_057798535.1, WP_057798058.1, WP_057798631.1, WP_057799763.1, WP_057798167.1, WP_057798498.1, WP_057800275.1, WP_057799575.1, WP_057799759.1, WP_057799761.1, WP_057798563.1, WP_057798174.1, WP_057799885.1, WP_057799591.1

Subsystem: Cell Envelope Biosynthesis